Organism: Sideroxydans lithotrophicus ES-1, genome GCF_000025705.1 (Betaproteobacteria); 3 of 4 orthologous groups of one pathway present.

- ProB, Glutamate 5-kinase (COG0263; EC 2.7.2.11): SLIT_RS05025 (WP_013029142.1, 372 aa)
- ProA, Gamma-glutamyl phosphate reductase (COG0014; EC 1.2.1.41): SLIT_RS12525 (WP_013030629.1, 419 aa)
- ProC, Pyrroline-5-carboxylate reductase (COG0345; EC 1.5.1.2): SLIT_RS13770 (WP_013030880.1, 270 aa)
Not found in this genome: OCDMu (COG2423)

Pathway or system: Proline biosynthesis.
